One subsystem of EMBL GEMs Waddlia chondrophila WSU 86 1044, a genome-scale metabolic model of Waddlia chondrophila WSU 86 1044: 85 reactions and 58 genes.
The model file names no subsystems; reactions are grouped by the subsystem or pathway that their identifiers have in BiGG, VMH, KEGG or MetaCyc, so a group may be only a fragment of its pathway.

reaction | equation | compartment | EC | gene rule | PMID
4-amino-4-deoxychorismate synthase | Chorismate + L-Glutamine -> 4-amino-4-deoxychorismate + L-Glutamate | cytosol | 2.6.1.85 | WP_013181486.1 and WP_013182601.1 | -
4-aminobenzoate synthase | 4-amino-4-deoxychorismate -> 4-Aminobenzoate + H+ + Pyruvate | cytosol | 4.1.3.38 | WP_041941465.1 | -
Dihydropteroate synthase | 4-Aminobenzoate + 6-hydroxymethyl-dihydropterin pyrophosphate -> Dihydropteroate + Diphosphate | cytosol | 2.5.1.15 | WP_013181869.1 | -
Dihydrofolate synthase | ATP + Dihydropteroate + L-Glutamate -> ADP + 7,8-Dihydrofolate + H+ + Phosphate | cytosol | 6.3.2.17 | WP_013181876.1 | -
Dihydrofolate reductase | 7,8-Dihydrofolate + H+ + NADPH <-> NADP+ + 5,6,7,8-Tetrahydrofolate | cytosol | 1.5.1.3 | - | -
1-deoxy-D-xylulose 5-phosphate synthase | Glyceraldehyde 3-phosphate + H+ + Pyruvate -> CO2 + 1-deoxy-D-xylulose 5-phosphate | cytosol | 2.2.1.7 | - | -
Pyridoxine 5'-phosphate synthase | 1-deoxy-D-xylulose 5-phosphate + NAD+ + O-Phospho-4-hydroxy-L-threonine -> CO2 + H+ + 2 H2O + NADH + Pyridoxine 5'-phosphate + Phosphate | cytosol | - | - | -
Pyridoxine 5'-phosphate oxidase | O2 + Pyridoxine 5'-phosphate -> Hydrogen peroxide + Pyridoxal 5'-phosphate | cytosol | 1.4.3.5 | WP_013182838.1 | -
D-alanine transaminase | D-Alanine + Pyridoxal 5'-phosphate -> Pyridoxamine 5'-phosphate + Pyruvate | cytosol | - | - | -
Pyridoxamine 5'-phosphate oxidase | H2O + O2 + Pyridoxamine 5'-phosphate -> Hydrogen peroxide + Ammonium + Pyridoxal 5'-phosphate | cytosol | 1.4.3.5 | WP_013182838.1 | -
Glutamyl-tRNA synthetase | ATP + L-Glutamate + TRNA (Glu) -> AMP + L-Glutamyl-tRNA(Glu) + Diphosphate | cytosol | 6.1.1.24 | WP_013182734.1 | -
Glutamyl-tRNA reductase | L-Glutamyl-tRNA(Glu) + H+ + NADPH -> L-Glutamate 1-semialdehyde + NADP+ + TRNA (Glu) | cytosol | 1.2.1.70 | WP_013182619.1 | -
Glutamate-1-semialdehyde aminotransferase | L-Glutamate 1-semialdehyde <-> 5-Amino-4-oxopentanoate | cytosol | 5.4.3.8 | WP_013182283.1 | -
Porphobilinogen synthase | 2 5-Amino-4-oxopentanoate -> H+ + 2 H2O + Porphobilinogen | cytosol | 4.2.1.24 | WP_013181143.1 | -
Hydroxymethylbilane synthase | H2O + 4 Porphobilinogen -> Hydroxymethylbilane + 4 Ammonium | cytosol | 4.3.1.8 | WP_079891145.1 | -
Uroporphyrinogen-III synthase | Hydroxymethylbilane -> H2O + Uroporphyrinogen III | cytosol | 4.2.1.75 | - | -
Uroporphyrinogen decarboxylase (uroporphyrinogen III) | 4 H+ + Uroporphyrinogen III -> 4 CO2 + Coproporphyrinogen III | cytosol | 4.1.1.37 | WP_013181343.1 | -
Coproporphyrinogen oxidase (O2 required) | Coproporphyrinogen III + 2 H+ + O2 -> 2 CO2 + 2 H2O + Protoporphyrinogen IX | cytosol | 1.3.3.3 | WP_013182057.1 or WP_013182810.1 | -
Protoporphyrinogen oxidase (aerobic) | 1.5 O2 + Protoporphyrinogen IX -> 3 H2O + Protoporphyrin | cytosol | 1.3.3.4 | WP_013181782.1 or WP_013182299.1 | -
Ferrochelatase | Fe2+ + Protoporphyrin -> 2 H+ + Protoheme | cytosol | 4.99.1.1 | WP_013182512.1 | -
Heme O synthase | Farnesyl diphosphate + H2O + Protoheme -> Heme O + Diphosphate | cytosol | 2.5.1.- | WP_013181583.1 | -
O-Phospho-4-hydroxy-L-threonine:2-oxoglutarate aminotransferase | L-Glutamate + 2-Oxo-3-hydroxy-4-phosphobutanoate <-> 2-Oxoglutarate + O-Phospho-4-hydroxy-L-threonine | cytosol | 2.6.1.52 | WP_013182522.1 | -
2-oxoglutarate decarboxylase | 2-Oxoglutarate + H+ + Thiamine diphosphate -> CO2 + Succinate semialdehyde-thiamin diphosphate anion | cytosol | 4.1.1.71 | WP_013182090.1 | -
2-succinyl-6-hydroxy-2,4-cyclohexadiene 1-carboxylate synthase | Isochorismate + Succinate semialdehyde-thiamin diphosphate anion -> 2-Succinyl-6-hydroxy-2,4-cyclohexadiene-1-carboxylate + Pyruvate + Thiamine diphosphate | cytosol | - | WP_013182090.1 | -
O-succinylbenzoate-CoA synthase | 2-Succinyl-6-hydroxy-2,4-cyclohexadiene-1-carboxylate -> H2O + O-Succinylbenzoate | cytosol | 4.2.1.113 | - | -
O-succinylbenzoate-CoA ligase | ATP + CoA + O-Succinylbenzoate -> AMP + Diphosphate + O-Succinylbenzoyl-CoA | cytosol | 6.2.1.26 | WP_013182103.1 | -
1,4-dihydroxy-2-napthoyl-CoA synthase | H+ + O-Succinylbenzoyl-CoA -> 1,4-dihydroxy-2-napthoyl-CoA + H2O | cytosol | - | WP_013182100.1 | -
1,4-dihydroxy-2-napthoyl-CoA thioesterase | 1,4-dihydroxy-2-napthoyl-CoA + H2O -> CoA + 1,4-Dihydroxy-2-naphthoate + H+ | cytosol | - | - | -
1,4-dihydroxy-2-naphthoate octaprenyltransferase | 1,4-Dihydroxy-2-naphthoate + All-trans-Octaprenyl diphosphate -> 2-Demethylmenaquinone 8 + CO2 + H+ + Diphosphate | cytosol | - | WP_013182101.1 | -
S-adenosylmethione:2-demethylmenaquinone methyltransferase | 2-Demethylmenaquinone 8 + S-Adenosyl-L-methionine -> S-Adenosyl-L-homocysteine + H+ + Menaquinone 8 | cytosol | - | WP_013182106.1 | -
L-aspartate oxidase | L-Aspartate + Menaquinone 8 -> H+ + Iminoaspartate + Menaquinol 8 | cytosol | - | - | -
Quinolinate synthase | Dihydroxyacetone phosphate + Iminoaspartate -> 2 H2O + Phosphate + Quinolinate | cytosol | 2.5.1.72 | - | -
Nicotinate-nucleotide diphosphorylase (carboxylating) | 2 H+ + 5-Phospho-alpha-D-ribose 1-diphosphate + Quinolinate -> CO2 + Nicotinate D-ribonucleotide + Diphosphate | cytosol | 2.4.2.19 | WP_013182456.1 | -
1,4-dihydroxy-2-naphthoate octaprenyltransferase | 1,4-Dihydroxy-2-naphthoate + H+ + All-trans-Octaprenyl diphosphate -> 2-Demethylmenaquinol 8 + CO2 + Diphosphate | cytosol | 2.5.1.74 | WP_013182101.1 | -
S-adenosylmethione:2-demthylmenaquinole methyltransferase (menaquinone 8) | 2-Demethylmenaquinol 8 + S-Adenosyl-L-methionine -> S-Adenosyl-L-homocysteine + H+ + Menaquinol 8 | cytosol | 2.1.1.163 | WP_013182106.1 | -
Naphthoate synthase | O-Succinylbenzoyl-CoA -> CoA + 1,4-Dihydroxy-2-naphthoate | cytosol | 4.1.3.36 | WP_013182100.1 | -
Thiamin pyrophosphatase | H2O + Thiamine diphosphate -> H+ + Phosphate + Thiamin monophosphate | cytosol | 3.6.1.15 | WP_013181659.1 | -
Thiamine-phosphate kinase | ATP + Thiamin monophosphate -> ADP + Thiamine diphosphate | cytosol | 2.7.4.16 | - | -
2-succinyl-5-enolpyruvyl-6-hydroxy-3-cyclohexene-1-carboxylate synthase | 2-Oxoglutarate + H+ + Isochorismate -> 2-succinyl-5-enolpyruvyl-6-hydroxy-3-cyclohexene-1-carboxylate + CO2 | cytosol | 2.2.1.9 | WP_013182097.1 | -
2-succinyl-6-hydroxy-2,4-cyclohexadiene 1-carboxylate synthase | 2-succinyl-5-enolpyruvyl-6-hydroxy-3-cyclohexene-1-carboxylate -> 2-Succinyl-6-hydroxy-2,4-cyclohexadiene-1-carboxylate + Pyruvate | cytosol | 4.2.99.20 | WP_013182268.1 | -
Biotin synthase | Dethiobiotin + 2 Sulfur <-> Biotin + Hydrogen sulfide | cytosol | 2.8.1.6 | - | -
Chorismate pyruvate lyase | Chorismate -> 4-Hydroxybenzoate + Pyruvate | cytosol | 4.1.3.40 | WP_013182601.1 | -
3,4-Dihydroxy-2-butanone-4-phosphate synthase | D-Ribulose 5-phosphate -> 3,4-dihydroxy-2-butanone 4-phosphate + Formate + H+ | cytosol | 4.1.99.12 | WP_013182156.1 | -
Riboflavin synthase | 4-(1-D-Ribitylamino)-5-aminouracil + 3,4-dihydroxy-2-butanone 4-phosphate -> 6,7-Dimethyl-8-(1-D-ribityl)lumazine + 2 H2O + Phosphate | cytosol | 2.5.1.78 | WP_013181817.1 or WP_013182155.1 | -
Riboflavin synthase | 2 6,7-Dimethyl-8-(1-D-ribityl)lumazine -> 4-(1-D-Ribitylamino)-5-aminouracil + Riboflavin | cytosol | 2.5.1.9 | WP_013182155.1 | -
Riboflavin kinase | ATP + Riboflavin -> ADP + FMN + H+ | cytosol | 2.7.1.26 | WP_013181935.1 | -
FMN adenylyltransferase | ATP + FMN + H+ -> FAD + Diphosphate | cytosol | 2.7.7.2 | WP_013181935.1 | -
Erythrose 4-phosphate dehydrogenase | D-Erythrose 4-phosphate + H2O + NAD+ <-> 4-Phospho-D-erythronate + 2 H+ + NADH | cytosol | 1.2.1.72 | WP_013182536.1 | -
Erythronate 4-phosphate (4per) dehydrogenase | 4-Phospho-D-erythronate + NAD+ <-> H+ + NADH + 2-Oxo-3-hydroxy-4-phosphobutanoate | cytosol | 1.1.1.290 | - | -
Glutathione oxidoreductase | Oxidized glutathione + H+ + NADPH <-> 2 Reduced glutathione + NADP+ | cytosol | 1.8.1.7 | - | -
GTP cyclohydrolase I | GTP + H2O -> 2-Amino-4-hydroxy-6-(erythro-1,2,3-trihydroxypropyl)dihydropteridine triphosphate + Formate + H+ | cytosol | 3.5.4.16 | WP_013182508.1 | -
Dihydroneopterin triphosphate pyrophosphatase | 2-Amino-4-hydroxy-6-(erythro-1,2,3-trihydroxypropyl)dihydropteridine triphosphate + H2O -> Dihydroneopterin monophosphate + H+ + Diphosphate | cytosol | 3.6.1.67 | WP_013181601.1 or WP_013181659.1 or WP_013181829.1 or WP_013182027.1 or WP_013182435.1 | -
Dihydroneopterin monophosphate dephosphorylase | Dihydroneopterin monophosphate + H2O -> Dihydroneopterin + Phosphate | cytosol | 3.6.1.- | WP_013181601.1 or WP_013181829.1 | -
Dihydroneopterin aldolase reversible | Dihydroneopterin <-> 6-hydroxymethyl dihydropterin + Glycolaldehyde | cytosol | 4.1.2.25 | - | -
6-hydroxymethyl-dihydropterin pyrophosphokinase | 6-hydroxymethyl dihydropterin + ATP -> 6-hydroxymethyl-dihydropterin pyrophosphate + AMP + H+ | cytosol | 2.7.6.3 | WP_013182607.1 | -
GTP cyclohydrolase II (25drapp) | GTP + 3 H2O -> 2,5-Diamino-6-(ribosylamino)-4-(3H)-pyrimidinone 5'-phosphate + Formate + 2 H+ + Diphosphate | cytosol | 3.5.4.25 | WP_013182156.1 | -
Diaminohydroxyphosphoribosylaminopryrimidine deaminase (25drapp) | 2,5-Diamino-6-(ribosylamino)-4-(3H)-pyrimidinone 5'-phosphate + H+ + H2O -> 5-Amino-6-(5'-phosphoribosylamino)uracil + Ammonium | cytosol | 3.5.4.26 | WP_079891190.1 | -
5-amino-6-(5-phosphoribosylamino)uracil reductase | 5-Amino-6-(5'-phosphoribosylamino)uracil + H+ + NADPH -> 5-Amino-6-(5'-phosphoribitylamino)uracil + NADP+ | cytosol | 1.1.1.193 | WP_079891190.1 | -
Pyrimidine phosphatase | 5-Amino-6-(5'-phosphoribitylamino)uracil + H2O -> 4-(1-D-Ribitylamino)-5-aminouracil + Phosphate | cytosol | 3.1.3.- | - | -
Isochorismate synthase | Chorismate <-> Isochorismate | cytosol | 5.4.4.2 | WP_013182089.1 | -
Isopentenyl-diphosphate D-isomerase | Isopentenyl diphosphate <-> Dimethylallyl diphosphate | cytosol | 5.3.3.2 | WP_049767127.1 | -
Dimethylallyltranstransferase | Dimethylallyl diphosphate + Isopentenyl diphosphate -> Geranyl diphosphate + Diphosphate | cytosol | 2.5.1.1 | WP_013182239.1 | -
Geranyltranstransferase | Geranyl diphosphate + Isopentenyl diphosphate -> Farnesyl diphosphate + Diphosphate | cytosol | 2.5.1.10 | WP_013182239.1 | -
Octaprenyl pyrophosphate synthase | Farnesyl diphosphate + 5 Isopentenyl diphosphate -> All-trans-Octaprenyl diphosphate + 5 Diphosphate | cytosol | 2.5.1.90 | - | -
Undecaprenyl diphosphate synthase | Farnesyl diphosphate + 8 Isopentenyl diphosphate -> 8 Diphosphate + Undecaprenyl diphosphate | cytosol | 2.5.1, 2.5.1.31, 2.5.1. | WP_013181417.1 | -
NAD diphosphatase | H2O + NAD+ -> AMP + 2 H+ + NMN | cytosol | 3.6.1.9 | WP_013182297.1 | -
Nicotinamide-nucleotide adenylyltransferase | ATP + H+ + NMN -> NAD+ + Diphosphate | cytosol | 2.7.7.18 | WP_013182438.1 | -
NAD kinase | ATP + NAD+ -> ADP + H+ + NADP+ | cytosol | 2.7.1.23 | WP_013182228.1 | -
NAD synthase (nh3) | ATP + Deamino-NAD+ + Ammonium -> AMP + H+ + NAD+ + Diphosphate | cytosol | 6.3.1.5 | WP_013181320.1 or WP_013181539.1 | -
Nmn hydrolysis | H2O + NMN -> Phosphate + N Ribosylnicotinamide C11H15N2O5 | extracellular space | 3.1.3.5 | WP_013181942.1 | -
Nicotinamidase | H2O + Nicotinamide -> Nicotinate + Ammonium | cytosol | 3.5.1.19 | WP_013181635.1 | -
Nicotinic acid mononucleotide pyrophosphorylase | ATP + H2O + Nicotinate + 5-Phospho-alpha-D-ribose 1-diphosphate -> ADP + Nicotinate D-ribonucleotide + Phosphate + Diphosphate | cytosol | 6.3.4.21 | WP_013181633.1 | -
Octanoate non-lipoylated apo domain ligase | ATP + H+ + Octanoate (n-C8:0) -> AMP + Octanoate (protein bound) + Diphosphate | cytosol | - | WP_013181874.1 | -
Lipoate synthase | [4Fe-4S] iron-sulfur cluster + 2 S-Adenosyl-L-methionine + H+ + NAD+ + Octanoate (protein bound) -> [2Fe-2S] iron-sulfur cluster + 2 5'-Deoxyadenosine + 2 Fe2+ + Lipoate (protein bound) + 2 L-Methionine + NADH | cytosol | - | WP_013181202.1 | -
Biotin synthase | [2Fe-2S] iron-sulfur cluster + S-Adenosyl-L-methionine + Dethiobiotin -> [2Fe-1S] desulfurated iron-sulfur cluster + Biotin + 5'-Deoxyadenosine + H+ + L-Methionine | cytosol | - | - | -
ISC [2Fe-2S] regeneration | [2Fe-1S] desulfurated iron-sulfur cluster + IscS with bound sulfur + IscU scaffold protein -> 4 H+ + IscS sulfur acceptor protein + IscU with bound [2Fe-2S] cluster | cytosol | - | WP_013181402.1 and WP_013182023.1 | -
ISC Cysteine desulfuration | L-Cysteine + IscS sulfur acceptor protein -> L-Alanine + IscS with bound sulfur | cytosol | - | WP_013182023.1 | -
ISC [2Fe-2S] Synthesis II | FADH2 + 2 Fe2+ + 2 IscS with bound sulfur + IscU with bound [2Fe-2S] cluster -> FAD + 6 H+ + 2 IscS sulfur acceptor protein + IscU with two bound [2Fe-2S] clusters | cytosol | - | WP_013181402.1 and WP_013182023.1 | -
ISC [4Fe-4S] Reduction | FADH2 + 2 H+ + IscU with two bound [2Fe-2S] clusters -> FAD + IscU with bound [4Fe-4S] cluster | cytosol | - | WP_013181402.1 or (WP_013181402.1 and WP_013182023.1) | -
ISC [4Fe-4S] Transfer | 4 H+ + IscU with bound [4Fe-4S] cluster -> [4Fe-4S] iron-sulfur cluster + IscU scaffold protein | cytosol | - | (WP_013181402.1 and WP_013182023.1) or (WP_013181402.1 and WP_013182074.1) | -
Iron-sulfur cluster damage (peroxide, spontaneous) | 2 [4Fe-4S] iron-sulfur cluster + 2 H+ + Hydrogen peroxide -> 2 [3Fe-4S] damaged iron-sulfur cluster + 2 Fe3+ + 2 H2O | cytosol | - | none (spontaneous) | -
Iron-sulfur cluster repair | [3Fe-4S] damaged iron-sulfur cluster + Fe2+ -> [4Fe-4S] iron-sulfur cluster | cytosol | - | WP_013181577.1 | -
ISC [2Fe-2S] Transfer | 4 H+ + IscU with bound [2Fe-2S] cluster -> [2Fe-2S] iron-sulfur cluster + IscU scaffold protein | cytosol | - | (WP_013181402.1 and WP_013182023.1) or (WP_013181402.1 and WP_013182074.1) | -
5'-deoxyadenosine nuclosidase | 5'-Deoxyadenosine + H2O -> 5'-deoxyribose + Adenine | cytosol | - | - | -
Thiamine kinase | ATP + Thiamin -> ADP + H+ + Thiamin monophosphate | cytosol | 2.7.1.89 | - | -

Subsystem: Cofactor and Prosthetic Group Biosynthesis